beta-Alanine metabolism - Methylocystis sp. MJC1
KEGG pathway memc00410
Organism: Methylocystis sp. MJC1 (Prokaryotes > Bacteria > Alphaproteobacteria > Methylocystis)
Derived from the reference map by orthology, which does not show that the pathway is active here.
Only part of this genome's gene assignments is listed here.
Class: Metabolism > Metabolism of other amino acids

[Reactions]
Propenoyl-CoA <=> 3-Hydroxypropionyl-CoA. 3-Hydroxypropionyl-CoA <=> Propenoyl-CoA + H2O (R03045, EC 4.2.1.17). Catalysed by enoyl-CoA hydratase: OGR47_13060; 3-hydroxyacyl-CoA dehydrogenase / enoyl-CoA hydratase / 3-hydroxybutyryl-CoA epimerase: OGR47_02930.
3-Oxopropanoate => Acetyl-CoA. 3-Oxopropanoate + CoA + NAD+ <=> Acetyl-CoA + CO2 + NADH + H+ (R00705, EC 1.2.1.18, 1.2.1.27). Catalysed by malonate-semialdehyde dehydrogenase (acetylating) / methylmalonate-semialdehyde dehydrogenase: OGR47_15605.
3-Oxopropanoate => Acetyl-CoA. 3-Oxopropanoate + CoA + NADP+ <=> Acetyl-CoA + CO2 + NADPH + H+ (R00706, EC 1.2.1.18). Catalysed by malonate-semialdehyde dehydrogenase (acetylating) / methylmalonate-semialdehyde dehydrogenase: OGR47_15605.
beta-Alanine => Pantothenate. ATP + (R)-Pantoate + beta-Alanine <=> AMP + Diphosphate + Pantothenate (R02473, EC 6.3.2.1). Catalysed by pantoate--beta-alanine ligase: panC (OGR47_11420).
3-Aminopropanal => beta-Alanine. 3-Aminopropanal + NAD+ + H2O <=> beta-Alanine + NADH + H+ (R00904, EC 1.2.1.3). Catalysed by aldehyde dehydrogenase (NAD+): OGR47_04425.
4-Aminobutyraldehyde => 4-Aminobutanoate. 4-Aminobutyraldehyde + NAD+ + H2O <=> 4-Aminobutanoate + NADH + H+ (R02549, EC 1.2.1.3). Catalysed by aldehyde dehydrogenase (NAD+): OGR47_04425.
